Glycolysis in Kordia SMS9

Genome GCF_003352465.1 (Bacteroidota); 10 of 18 orthologous groups present.

- Pgi, Glucose-6-phosphate isomerase (COG0166; EC 5.3.1.9): KORDIASMS9_RS04160 (WP_114901632.1, 547 aa)
- PfkA, 6-phosphofructokinase, ATP- or PPi-dependent (COG0205; EC 2.7.1.11;EC 2.7.1.90): KORDIASMS9_RS20230 (WP_114905308.1, 328 aa)
- RbsK, 6-phosphofructokinase, ribokinase family (COG0524; EC 2.7.1.11): KORDIASMS9_RS01775 (WP_114901197.1, 348 aa), KORDIASMS9_RS04820 (WP_114901755.1, 308 aa), KORDIASMS9_RS09010 (WP_114902533.1, 300 aa), KORDIASMS9_RS14265 (WP_240321186.1, 312 aa), KORDIASMS9_RS15520 (WP_114903716.1, 265 aa)
- Fba, Fructose bisphosphate aldolase, class II (COG0191; EC 4.1.2.13): KORDIASMS9_RS10340 (WP_114902774.1, 355 aa)
- TpiA, Triosephosphate isomerase (COG0149; EC 5.3.1.1): KORDIASMS9_RS22040 (WP_114904926.1, 249 aa)
- GapA, Glyceraldehyde-3-phosphate dehydrogenase (COG0057; EC 1.2.1.12): KORDIASMS9_RS11000 (WP_114902892.1, 331 aa), KORDIASMS9_RS15305 (WP_114903679.1, 482 aa), KORDIASMS9_RS20225 (WP_114904597.1, 331 aa)
- Pgk, 3-phosphoglycerate kinase (COG0126; EC 2.7.2.3): KORDIASMS9_RS05590 (WP_114901896.1, 395 aa)
- GpmI, Phosphoglycerate mutase, BPG-independent (COG0696; EC 5.4.2.12): KORDIASMS9_RS10550 (WP_114902810.1, 505 aa)
- Eno, Enolase (COG0148; EC 4.2.1.11): KORDIASMS9_RS00220 (WP_114900925.1, 429 aa)
- PykF, Pyruvate kinase (COG0469; EC 2.7.1.40): KORDIASMS9_RS04780 (WP_114901747.1, 476 aa)
Not found in this genome: Glk (COG0837), Hxk (COG5026), OxdD (COG2140), Pfk2 (COG4809), Fba1 (COG3588), FbaB (COG1830), GpmA (COG0588), ApgM (COG3635)
